Organism: Solanum melongena
Source: PlantRegMap (part 4 of 4)
Method: promoter scan with the factor's binding motif, no further support

Genes with the motif in their promoter, continued:
Sme2.5_01908.1_g00011.1 Sme2.5_00729.1_g00002.1 Sme2.5_00254.1_g00010.1 Sme2.5_03099.1_g00004.1 Sme2.5_15789.1_g00001.1 Sme2.5_07055.1_g00008.1 Sme2.5_09459.1_g00004.1 Sme2.5_03456.1_g00002.1 Sme2.5_00622.1_g00013.1 Sme2.5_08044.1_g00002.1 Sme2.5_00592.1_g00010.1 Sme2.5_07446.1_g00003.1 Sme2.5_08999.1_g00001.1 Sme2.5_00725.1_g00004.1 Sme2.5_05264.1_g00001.1 Sme2.5_01553.1_g00007.1 Sme2.5_00631.1_g00009.1 Sme2.5_00739.1_g00015.1 Sme2.5_00396.1_g00026.1 Sme2.5_09005.1_g00003.1 Sme2.5_08000.1_g00008.1 Sme2.5_00364.1_g00005.1 Sme2.5_05379.1_g00006.1 Sme2.5_04108.1_g00004.1 Sme2.5_11901.1_g00002.1
Sme2.5_01804.1_g00005.1 Sme2.5_02671.1_g00009.1 Sme2.5_00041.1_g00019.1 Sme2.5_01490.1_g00002.1 Sme2.5_10812.1_g00003.1 Sme2.5_00248.1_g00021.1 Sme2.5_00397.1_g00011.1 Sme2.5_04128.1_g00004.1 Sme2.5_20171.1_g00002.1 Sme2.5_00457.1_g00006.1 Sme2.5_14689.1_g00001.1 Sme2.5_04555.1_g00003.1 Sme2.5_01118.1_g00007.1 Sme2.5_01175.1_g00004.1 Sme2.5_04312.1_g00001.1 Sme2.5_05334.1_g00007.1 Sme2.5_02907.1_g00006.1 Sme2.5_10147.1_g00002.1 Sme2.5_03926.1_g00003.1 Sme2.5_00528.1_g00023.1 Sme2.5_00433.1_g00019.1 Sme2.5_00788.1_g00004.1 Sme2.5_01158.1_g00007.1 Sme2.5_05104.1_g00004.1 Sme2.5_10271.1_g00001.1
Sme2.5_00038.1_g00016.1 Sme2.5_00815.1_g00001.1 Sme2.5_00275.1_g00001.1 Sme2.5_00531.1_g00013.1 Sme2.5_03039.1_g00007.1 Sme2.5_06117.1_g00008.1 Sme2.5_00002.1_g00011.1 Sme2.5_03323.1_g00002.1 Sme2.5_00185.1_g00015.1 Sme2.5_02785.1_g00006.1 Sme2.5_00992.1_g00010.1 Sme2.5_03609.1_g00004.1 Sme2.5_08731.1_g00002.1 Sme2.5_00488.1_g00025.1 Sme2.5_01253.1_g00019.1 Sme2.5_07863.1_g00002.1 Sme2.5_01512.1_g00002.1 Sme2.5_00003.1_g00053.1 Sme2.5_05341.1_g00004.1 Sme2.5_05421.1_g00001.1 Sme2.5_00645.1_g00008.1 Sme2.5_00866.1_g00018.1 Sme2.5_00600.1_g00001.1 Sme2.5_07589.1_g00002.1 Sme2.5_03836.1_g00001.1
Sme2.5_00011.1_g00016.1 Sme2.5_30161.1_g00001.1 Sme2.5_00320.1_g00014.1 Sme2.5_00234.1_g00005.1 Sme2.5_02730.1_g00001.1 Sme2.5_07011.1_g00002.1 Sme2.5_10636.1_g00002.1 Sme2.5_04897.1_g00005.1 Sme2.5_06304.1_g00001.1 Sme2.5_00770.1_g00005.1 Sme2.5_00197.1_g00001.1 Sme2.5_05679.1_g00001.1 Sme2.5_01699.1_g00012.1 Sme2.5_00079.1_g00012.1 Sme2.5_00498.1_g00001.1 Sme2.5_03877.1_g00007.1 Sme2.5_00056.1_g00021.1 Sme2.5_02311.1_g00003.1 Sme2.5_10347.1_g00002.1 Sme2.5_00891.1_g00009.1 Sme2.5_04665.1_g00002.1 Sme2.5_06254.1_g00005.1 Sme2.5_06553.1_g00002.1 Sme2.5_06226.1_g00004.1 Sme2.5_05611.1_g00007.1
Sme2.5_07773.1_g00001.1 Sme2.5_00564.1_g00001.1 Sme2.5_01667.1_g00005.1 Sme2.5_00628.1_g00005.1 Sme2.5_06988.1_g00002.1 Sme2.5_03753.1_g00003.1 Sme2.5_03774.1_g00001.1 Sme2.5_01242.1_g00002.1 Sme2.5_11639.1_g00001.1 Sme2.5_01573.1_g00007.1 Sme2.5_07109.1_g00001.1 Sme2.5_00441.1_g00013.1 Sme2.5_08978.1_g00002.1 Sme2.5_11754.1_g00002.1 Sme2.5_11037.1_g00002.1 Sme2.5_05387.1_g00007.1 Sme2.5_06714.1_g00001.1 Sme2.5_00519.1_g00015.1 Sme2.5_01394.1_g00001.1 Sme2.5_00810.1_g00007.1 Sme2.5_27803.1_g00001.1 Sme2.5_04610.1_g00003.1 Sme2.5_05827.1_g00008.1 Sme2.5_02863.1_g00003.1 Sme2.5_01455.1_g00006.1
Sme2.5_05643.1_g00004.1 Sme2.5_02406.1_g00010.1 Sme2.5_08282.1_g00001.1 Sme2.5_05275.1_g00001.1 Sme2.5_00673.1_g00004.1 Sme2.5_01676.1_g00003.1 Sme2.5_00142.1_g00008.1 Sme2.5_04555.1_g00005.1 Sme2.5_03047.1_g00002.1 Sme2.5_02303.1_g00004.1 Sme2.5_02516.1_g00010.1 Sme2.5_05225.1_g00005.1 Sme2.5_09659.1_g00002.1 Sme2.5_02362.1_g00005.1 Sme2.5_14041.1_g00002.1 Sme2.5_03614.1_g00004.1 Sme2.5_05493.1_g00002.1 Sme2.5_00230.1_g00014.1 Sme2.5_02305.1_g00005.1 Sme2.5_01165.1_g00005.1 Sme2.5_00398.1_g00020.1 Sme2.5_05600.1_g00010.1 Sme2.5_15047.1_g00003.1 Sme2.5_18154.1_g00002.1 Sme2.5_06810.1_g00008.1
Sme2.5_04644.1_g00002.1 Sme2.5_05701.1_g00001.1 Sme2.5_07449.1_g00001.1 Sme2.5_02651.1_g00002.1 Sme2.5_03043.1_g00001.1 Sme2.5_04567.1_g00001.1 Sme2.5_03439.1_g00003.1 Sme2.5_05003.1_g00003.1 Sme2.5_02027.1_g00008.1 Sme2.5_00430.1_g00010.1 Sme2.5_10883.1_g00001.1 Sme2.5_00261.1_g00013.1 Sme2.5_11987.1_g00001.1 Sme2.5_00786.1_g00003.1 Sme2.5_13825.1_g00001.1 Sme2.5_08264.1_g00001.1 Sme2.5_02002.1_g00001.1 Sme2.5_04109.1_g00002.1 Sme2.5_06122.1_g00002.1 Sme2.5_05668.1_g00002.1 Sme2.5_00012.1_g00029.1 Sme2.5_06752.1_g00003.1 Sme2.5_00444.1_g00014.1 Sme2.5_01859.1_g00005.1 Sme2.5_06639.1_g00002.1
Sme2.5_00289.1_g00019.1 Sme2.5_00303.1_g00009.1 Sme2.5_08611.1_g00005.1 Sme2.5_12677.1_g00001.1 Sme2.5_14410.1_g00001.1 Sme2.5_05185.1_g00003.1 Sme2.5_14062.1_g00002.1 Sme2.5_08755.1_g00001.1 Sme2.5_01514.1_g00002.1 Sme2.5_13476.1_g00001.1 Sme2.5_00351.1_g00014.1 Sme2.5_03403.1_g00003.1 Sme2.5_30517.1_g00001.1 Sme2.5_01914.1_g00005.1 Sme2.5_04623.1_g00004.1 Sme2.5_10739.1_g00001.1 Sme2.5_00115.1_g00005.1 Sme2.5_00730.1_g00006.1 Sme2.5_05194.1_g00001.1 Sme2.5_04843.1_g00001.1 Sme2.5_00505.1_g00017.1 Sme2.5_03401.1_g00002.1 Sme2.5_04640.1_g00002.1 Sme2.5_00870.1_g00017.1 Sme2.5_10085.1_g00002.1
Sme2.5_04548.1_g00001.1 Sme2.5_13331.1_g00001.1 Sme2.5_07078.1_g00003.1 Sme2.5_02699.1_g00001.1 Sme2.5_01401.1_g00010.1 Sme2.5_11192.1_g00002.1 Sme2.5_01509.1_g00008.1 Sme2.5_13369.1_g00002.1 Sme2.5_00002.1_g00051.1 Sme2.5_00505.1_g00011.1 Sme2.5_06009.1_g00002.1 Sme2.5_02584.1_g00002.1 Sme2.5_05545.1_g00002.1 Sme2.5_01894.1_g00004.1 Sme2.5_06633.1_g00003.1 Sme2.5_02920.1_g00002.1 Sme2.5_12808.1_g00001.1 Sme2.5_01129.1_g00010.1 Sme2.5_00632.1_g00014.1 Sme2.5_16892.1_g00001.1 Sme2.5_01037.1_g00004.1 Sme2.5_01297.1_g00005.1 Sme2.5_03915.1_g00003.1 Sme2.5_01973.1_g00002.1 Sme2.5_00010.1_g00034.1
Sme2.5_00183.1_g00016.1 Sme2.5_05285.1_g00002.1 Sme2.5_07408.1_g00002.1 Sme2.5_06608.1_g00004.1 Sme2.5_10147.1_g00001.1 Sme2.5_01897.1_g00009.1 Sme2.5_18548.1_g00001.1 Sme2.5_13806.1_g00002.1 Sme2.5_00284.1_g00003.1 Sme2.5_08944.1_g00002.1 Sme2.5_08184.1_g00003.1 Sme2.5_06874.1_g00001.1 Sme2.5_00398.1_g00025.1 Sme2.5_10636.1_g00001.1 Sme2.5_08325.1_g00002.1 Sme2.5_01283.1_g00003.1 Sme2.5_01737.1_g00010.1 Sme2.5_05259.1_g00008.1 Sme2.5_06489.1_g00001.1 Sme2.5_02352.1_g00008.1 Sme2.5_00488.1_g00011.1 Sme2.5_03141.1_g00011.1 Sme2.5_00029.1_g00037.1 Sme2.5_01247.1_g00005.1 Sme2.5_08774.1_g00003.1
Sme2.5_14414.1_g00002.1 Sme2.5_01142.1_g00014.1 Sme2.5_05230.1_g00005.1 Sme2.5_01695.1_g00003.1 Sme2.5_04572.1_g00006.1 Sme2.5_00048.1_g00021.1 Sme2.5_08584.1_g00003.1 Sme2.5_07081.1_g00005.1 Sme2.5_01661.1_g00006.1 Sme2.5_01346.1_g00002.1 Sme2.5_11171.1_g00001.1 Sme2.5_01110.1_g00011.1 Sme2.5_05027.1_g00002.1 Sme2.5_04636.1_g00002.1 Sme2.5_04375.1_g00012.1 Sme2.5_00746.1_g00010.1 Sme2.5_01491.1_g00006.1 Sme2.5_00529.1_g00004.1 Sme2.5_00006.1_g00009.1 Sme2.5_02951.1_g00007.1 Sme2.5_05019.1_g00004.1 Sme2.5_14796.1_g00002.1 Sme2.5_00077.1_g00002.1 Sme2.5_14388.1_g00002.1 Sme2.5_01084.1_g00005.1
Sme2.5_10109.1_g00001.1 Sme2.5_01276.1_g00009.1 Sme2.5_01334.1_g00013.1 Sme2.5_05043.1_g00005.1 Sme2.5_02785.1_g00005.1 Sme2.5_10637.1_g00002.1 Sme2.5_02533.1_g00002.1 Sme2.5_02312.1_g00003.1 Sme2.5_07246.1_g00003.1 Sme2.5_08034.1_g00002.1 Sme2.5_09132.1_g00003.1 Sme2.5_05185.1_g00002.1 Sme2.5_06854.1_g00004.1 Sme2.5_04375.1_g00002.1 Sme2.5_00944.1_g00020.1 Sme2.5_01517.1_g00008.1 Sme2.5_01187.1_g00005.1 Sme2.5_03465.1_g00005.1 Sme2.5_10069.1_g00005.1 Sme2.5_03539.1_g00005.1 Sme2.5_02846.1_g00007.1 Sme2.5_03416.1_g00006.1 Sme2.5_00852.1_g00008.1 Sme2.5_00584.1_g00015.1 Sme2.5_01205.1_g00012.1
Sme2.5_02922.1_g00009.1 Sme2.5_03921.1_g00005.1 Sme2.5_12793.1_g00001.1 Sme2.5_18960.1_g00001.1 Sme2.5_01058.1_g00009.1 Sme2.5_04750.1_g00004.1 Sme2.5_09212.1_g00001.1 Sme2.5_04102.1_g00009.1 Sme2.5_13626.1_g00001.1 Sme2.5_00197.1_g00002.1 Sme2.5_00171.1_g00004.1 Sme2.5_00556.1_g00005.1 Sme2.5_01254.1_g00004.1 Sme2.5_01104.1_g00003.1 Sme2.5_04556.1_g00010.1 Sme2.5_01130.1_g00010.1 Sme2.5_03928.1_g00004.1 Sme2.5_04345.1_g00002.1 Sme2.5_03554.1_g00005.1 Sme2.5_00813.1_g00008.1 Sme2.5_01838.1_g00006.1 Sme2.5_00196.1_g00003.1 Sme2.5_07683.1_g00001.1 Sme2.5_00282.1_g00016.1 Sme2.5_02874.1_g00002.1
Sme2.5_00796.1_g00010.1 Sme2.5_07899.1_g00002.1 Sme2.5_02901.1_g00003.1 Sme2.5_02754.1_g00006.1 Sme2.5_06320.1_g00002.1 Sme2.5_01192.1_g00003.1 Sme2.5_00342.1_g00008.1 Sme2.5_01089.1_g00013.1 Sme2.5_20874.1_g00002.1 Sme2.5_04318.1_g00004.1 Sme2.5_01100.1_g00009.1 Sme2.5_00095.1_g00011.1 Sme2.5_01203.1_g00004.1 Sme2.5_04017.1_g00004.1 Sme2.5_06867.1_g00002.1 Sme2.5_02197.1_g00004.1 Sme2.5_01692.1_g00008.1 Sme2.5_05178.1_g00005.1 Sme2.5_00583.1_g00009.1 Sme2.5_00076.1_g00016.1 Sme2.5_01569.1_g00005.1 Sme2.5_05747.1_g00002.1 Sme2.5_05145.1_g00005.1 Sme2.5_13591.1_g00002.1 Sme2.5_00106.1_g00012.1
Sme2.5_00319.1_g00004.1 Sme2.5_06064.1_g00007.1 Sme2.5_00601.1_g00019.1 Sme2.5_00008.1_g00008.1 Sme2.5_06132.1_g00001.1 Sme2.5_10476.1_g00001.1 Sme2.5_00455.1_g00010.1 Sme2.5_11628.1_g00003.1 Sme2.5_02355.1_g00012.1 Sme2.5_10101.1_g00003.1 Sme2.5_11077.1_g00003.1 Sme2.5_05343.1_g00003.1 Sme2.5_05217.1_g00003.1 Sme2.5_04990.1_g00001.1 Sme2.5_08560.1_g00002.1 Sme2.5_10777.1_g00002.1 Sme2.5_05970.1_g00002.1 Sme2.5_04506.1_g00007.1 Sme2.5_00127.1_g00009.1 Sme2.5_03643.1_g00004.1 Sme2.5_02824.1_g00005.1 Sme2.5_02969.1_g00004.1 Sme2.5_07568.1_g00001.1 Sme2.5_09118.1_g00001.1 Sme2.5_08561.1_g00005.1
Sme2.5_00100.1_g00021.1 Sme2.5_06033.1_g00002.1 Sme2.5_00477.1_g00006.1 Sme2.5_00083.1_g00022.1 Sme2.5_06613.1_g00003.1 Sme2.5_00765.1_g00002.1 Sme2.5_01098.1_g00012.1 Sme2.5_11997.1_g00002.1 Sme2.5_05222.1_g00004.1 Sme2.5_11652.1_g00002.1 Sme2.5_00523.1_g00004.1 Sme2.5_13337.1_g00001.1 Sme2.5_05207.1_g00006.1 Sme2.5_18732.1_g00001.1 Sme2.5_00284.1_g00007.1 Sme2.5_00497.1_g00012.1 Sme2.5_01943.1_g00024.1 Sme2.5_02445.1_g00003.1 Sme2.5_00222.1_g00011.1 Sme2.5_02549.1_g00007.1 Sme2.5_01535.1_g00012.1 Sme2.5_06421.1_g00002.1 Sme2.5_00225.1_g00016.1 Sme2.5_00536.1_g00017.1 Sme2.5_04303.1_g00003.1
Sme2.5_00702.1_g00019.1 Sme2.5_03311.1_g00012.1 Sme2.5_12352.1_g00001.1 Sme2.5_00771.1_g00003.1 Sme2.5_16806.1_g00001.1 Sme2.5_09799.1_g00003.1 Sme2.5_12172.1_g00002.1 Sme2.5_01139.1_g00006.1 Sme2.5_00001.1_g00048.1 Sme2.5_00399.1_g00008.1 Sme2.5_00319.1_g00002.1 Sme2.5_22296.1_g00001.1 Sme2.5_01100.1_g00006.1 Sme2.5_01767.1_g00010.1 Sme2.5_00810.1_g00012.1 Sme2.5_03681.1_g00001.1 Sme2.5_09172.1_g00003.1 Sme2.5_12535.1_g00001.1 Sme2.5_08565.1_g00003.1 Sme2.5_01027.1_g00010.1 Sme2.5_12530.1_g00001.1 Sme2.5_11534.1_g00001.1 Sme2.5_00934.1_g00001.1 Sme2.5_05846.1_g00002.1 Sme2.5_00726.1_g00020.1
Sme2.5_00439.1_g00001.1 Sme2.5_00912.1_g00008.1 Sme2.5_09652.1_g00001.1 Sme2.5_01394.1_g00002.1 Sme2.5_00015.1_g00028.1 Sme2.5_32012.1_g00001.1 Sme2.5_05067.1_g00005.1 Sme2.5_03681.1_g00003.1 Sme2.5_00374.1_g00006.1 Sme2.5_00058.1_g00010.1 Sme2.5_09502.1_g00001.1 Sme2.5_00002.1_g00039.1 Sme2.5_00016.1_g00013.1 Sme2.5_02351.1_g00006.1 Sme2.5_10419.1_g00001.1 Sme2.5_13812.1_g00001.1 Sme2.5_10661.1_g00003.1 Sme2.5_03308.1_g00002.1 Sme2.5_09190.1_g00001.1 Sme2.5_02810.1_g00002.1 Sme2.5_01550.1_g00002.1 Sme2.5_03482.1_g00001.1 Sme2.5_05435.1_g00006.1 Sme2.5_19524.1_g00002.1 Sme2.5_00908.1_g00012.1
Sme2.5_01894.1_g00003.1 Sme2.5_05043.1_g00003.1 Sme2.5_07639.1_g00001.1 Sme2.5_00108.1_g00008.1 Sme2.5_02660.1_g00009.1 Sme2.5_04359.1_g00004.1 Sme2.5_03134.1_g00001.1 Sme2.5_03884.1_g00002.1 Sme2.5_02499.1_g00002.1 Sme2.5_06147.1_g00004.1 Sme2.5_02798.1_g00005.1 Sme2.5_00287.1_g00010.1 Sme2.5_00572.1_g00006.1 Sme2.5_01403.1_g00006.1 Sme2.5_02242.1_g00003.1 Sme2.5_05526.1_g00003.1 Sme2.5_01767.1_g00011.1 Sme2.5_01932.1_g00004.1 Sme2.5_06185.1_g00003.1 Sme2.5_06179.1_g00001.1 Sme2.5_03983.1_g00005.1 Sme2.5_01517.1_g00002.1 Sme2.5_03252.1_g00009.1 Sme2.5_00145.1_g00009.1 Sme2.5_06624.1_g00002.1
Sme2.5_10561.1_g00009.1 Sme2.5_04883.1_g00001.1 Sme2.5_01787.1_g00010.1 Sme2.5_00216.1_g00026.1 Sme2.5_16472.1_g00001.1 Sme2.5_02928.1_g00004.1 Sme2.5_07049.1_g00001.1 Sme2.5_00112.1_g00024.1 Sme2.5_04248.1_g00001.1 Sme2.5_02106.1_g00004.1 Sme2.5_02364.1_g00002.1 Sme2.5_00016.1_g00026.1 Sme2.5_00348.1_g00012.1 Sme2.5_16275.1_g00001.1 Sme2.5_02198.1_g00005.1 Sme2.5_26446.1_g00001.1 Sme2.5_19572.1_g00001.1 Sme2.5_00897.1_g00005.1 Sme2.5_00658.1_g00002.1 Sme2.5_10072.1_g00006.1 Sme2.5_03393.1_g00003.1 Sme2.5_03274.1_g00010.1 Sme2.5_00723.1_g00003.1 Sme2.5_01115.1_g00010.1 Sme2.5_13894.1_g00001.1
Sme2.5_04745.1_g00004.1 Sme2.5_03714.1_g00003.1 Sme2.5_02631.1_g00001.1 Sme2.5_08418.1_g00002.1 Sme2.5_00374.1_g00015.1 Sme2.5_04309.1_g00001.1 Sme2.5_04908.1_g00005.1 Sme2.5_17041.1_g00001.1 Sme2.5_01992.1_g00009.1 Sme2.5_00094.1_g00006.1 Sme2.5_00003.1_g00060.1 Sme2.5_00049.1_g00022.1 Sme2.5_00179.1_g00003.1 Sme2.5_08037.1_g00004.1 Sme2.5_00064.1_g00022.1 Sme2.5_05222.1_g00003.1 Sme2.5_06023.1_g00003.1 Sme2.5_00468.1_g00007.1 Sme2.5_10005.1_g00003.1 Sme2.5_17745.1_g00001.1 Sme2.5_11311.1_g00001.1 Sme2.5_11003.1_g00002.1 Sme2.5_00088.1_g00022.1 Sme2.5_00188.1_g00024.1 Sme2.5_05316.1_g00003.1
Sme2.5_01386.1_g00005.1 Sme2.5_00304.1_g00016.1 Sme2.5_02272.1_g00004.1 Sme2.5_00393.1_g00002.1 Sme2.5_05650.1_g00002.1 Sme2.5_00005.1_g00030.1 Sme2.5_12924.1_g00002.1 Sme2.5_01749.1_g00008.1 Sme2.5_00224.1_g00002.1 Sme2.5_00895.1_g00009.1 Sme2.5_16725.1_g00001.1 Sme2.5_03719.1_g00003.1 Sme2.5_14669.1_g00002.1 Sme2.5_13537.1_g00002.1 Sme2.5_02980.1_g00008.1 Sme2.5_00096.1_g00008.1 Sme2.5_00342.1_g00011.1 Sme2.5_05514.1_g00003.1 Sme2.5_00057.1_g00005.1 Sme2.5_04739.1_g00004.1 Sme2.5_04738.1_g00005.1 Sme2.5_01020.1_g00008.1 Sme2.5_07524.1_g00002.1 Sme2.5_01352.1_g00009.1 Sme2.5_02154.1_g00002.1
Sme2.5_06056.1_g00002.1 Sme2.5_06925.1_g00002.1 Sme2.5_04747.1_g00002.1 Sme2.5_05268.1_g00002.1 Sme2.5_08793.1_g00003.1 Sme2.5_00002.1_g00019.1 Sme2.5_12996.1_g00001.1 Sme2.5_03891.1_g00004.1 Sme2.5_00216.1_g00013.1 Sme2.5_00646.1_g00010.1 Sme2.5_11797.1_g00001.1 Sme2.5_12993.1_g00001.1 Sme2.5_05833.1_g00004.1 Sme2.5_00664.1_g00004.1 Sme2.5_13455.1_g00002.1 Sme2.5_00332.1_g00015.1 Sme2.5_00006.1_g00012.1 Sme2.5_04459.1_g00005.1 Sme2.5_02554.1_g00004.1 Sme2.5_00439.1_g00003.1 Sme2.5_00085.1_g00042.1 Sme2.5_09178.1_g00003.1 Sme2.5_20015.1_g00001.1 Sme2.5_05652.1_g00004.1 Sme2.5_02639.1_g00011.1
Sme2.5_00120.1_g00004.1 Sme2.5_00600.1_g00013.1 Sme2.5_01936.1_g00004.1 Sme2.5_00629.1_g00003.1 Sme2.5_01940.1_g00004.1 Sme2.5_01398.1_g00001.1 Sme2.5_07653.1_g00002.1 Sme2.5_05136.1_g00005.1 Sme2.5_02925.1_g00003.1 Sme2.5_03815.1_g00003.1 Sme2.5_07146.1_g00001.1 Sme2.5_09022.1_g00003.1 Sme2.5_00082.1_g00001.1 Sme2.5_09370.1_g00001.1 Sme2.5_03156.1_g00001.1 Sme2.5_01414.1_g00008.1 Sme2.5_00056.1_g00022.1 Sme2.5_04797.1_g00004.1 Sme2.5_00218.1_g00001.1 Sme2.5_06710.1_g00002.1 Sme2.5_00009.1_g00016.1 Sme2.5_00275.1_g00014.1 Sme2.5_03999.1_g00002.1 Sme2.5_04037.1_g00006.1 Sme2.5_02441.1_g00013.1
Sme2.5_00950.1_g00002.1 Sme2.5_00161.1_g00020.1 Sme2.5_09614.1_g00002.1 Sme2.5_11820.1_g00002.1 Sme2.5_15066.1_g00001.1 Sme2.5_00791.1_g00004.1 Sme2.5_00423.1_g00004.1 Sme2.5_00395.1_g00014.1 Sme2.5_00018.1_g00028.1 Sme2.5_09491.1_g00002.1 Sme2.5_09659.1_g00004.1 Sme2.5_01903.1_g00001.1 Sme2.5_11684.1_g00001.1 Sme2.5_09941.1_g00003.1 Sme2.5_12204.1_g00002.1 Sme2.5_09386.1_g00002.1 Sme2.5_21747.1_g00001.1 Sme2.5_23721.1_g00001.1 Sme2.5_21088.1_g00002.1 Sme2.5_00070.1_g00004.1 Sme2.5_01046.1_g00009.1 Sme2.5_05422.1_g00004.1 Sme2.5_11638.1_g00001.1 Sme2.5_00264.1_g00024.1 Sme2.5_00100.1_g00008.1
Sme2.5_01871.1_g00006.1 Sme2.5_07665.1_g00001.1 Sme2.5_00968.1_g00001.1 Sme2.5_00161.1_g00022.1 Sme2.5_11362.1_g00002.1 Sme2.5_11538.1_g00001.1 Sme2.5_01168.1_g00008.1 Sme2.5_00003.1_g00024.1 Sme2.5_00179.1_g00026.1 Sme2.5_03029.1_g00005.1 Sme2.5_00083.1_g00009.1 Sme2.5_17655.1_g00001.1 Sme2.5_16652.1_g00001.1 Sme2.5_09763.1_g00002.1 Sme2.5_09480.1_g00001.1 Sme2.5_03697.1_g00004.1 Sme2.5_02003.1_g00004.1 Sme2.5_06551.1_g00003.1 Sme2.5_16133.1_g00002.1 Sme2.5_02118.1_g00014.1 Sme2.5_05245.1_g00005.1 Sme2.5_00499.1_g00018.1 Sme2.5_02401.1_g00003.1 Sme2.5_00354.1_g00012.1 Sme2.5_05216.1_g00003.1
Sme2.5_01994.1_g00004.1 Sme2.5_03403.1_g00005.1 Sme2.5_01508.1_g00005.1 Sme2.5_01170.1_g00003.1 Sme2.5_10210.1_g00002.1 Sme2.5_04898.1_g00001.1 Sme2.5_04285.1_g00005.1 Sme2.5_04663.1_g00005.1 Sme2.5_05829.1_g00002.1 Sme2.5_06263.1_g00003.1 Sme2.5_09172.1_g00001.1 Sme2.5_00800.1_g00005.1 Sme2.5_00011.1_g00048.1 Sme2.5_01185.1_g00007.1 Sme2.5_02581.1_g00001.1 Sme2.5_07809.1_g00002.1 Sme2.5_10685.1_g00004.1 Sme2.5_02954.1_g00005.1 Sme2.5_04477.1_g00006.1 Sme2.5_01758.1_g00003.1 Sme2.5_00287.1_g00008.1 Sme2.5_02302.1_g00001.1 Sme2.5_03840.1_g00003.1 Sme2.5_14687.1_g00002.1 Sme2.5_01058.1_g00006.1
Sme2.5_02440.1_g00001.1 Sme2.5_00095.1_g00016.1 Sme2.5_03336.1_g00006.1 Sme2.5_17297.1_g00002.1 Sme2.5_02752.1_g00005.1 Sme2.5_00049.1_g00027.1 Sme2.5_00010.1_g00025.1 Sme2.5_00843.1_g00008.1 Sme2.5_09026.1_g00002.1 Sme2.5_03030.1_g00005.1 Sme2.5_06169.1_g00002.1 Sme2.5_01494.1_g00004.1 Sme2.5_05602.1_g00006.1 Sme2.5_02682.1_g00004.1 Sme2.5_05276.1_g00003.1 Sme2.5_01579.1_g00001.1 Sme2.5_01938.1_g00004.1 Sme2.5_17893.1_g00001.1 Sme2.5_09059.1_g00002.1 Sme2.5_01011.1_g00002.1 Sme2.5_18679.1_g00001.1 Sme2.5_00151.1_g00010.1 Sme2.5_02022.1_g00006.1 Sme2.5_03337.1_g00003.1 Sme2.5_03352.1_g00003.1
Sme2.5_02612.1_g00005.1 Sme2.5_00744.1_g00001.1 Sme2.5_01991.1_g00005.1 Sme2.5_02559.1_g00004.1 Sme2.5_00495.1_g00008.1 Sme2.5_02706.1_g00006.1 Sme2.5_10543.1_g00002.1 Sme2.5_00838.1_g00005.1 Sme2.5_13657.1_g00001.1 Sme2.5_06940.1_g00002.1 Sme2.5_00190.1_g00009.1 Sme2.5_06790.1_g00001.1 Sme2.5_02774.1_g00007.1 Sme2.5_00195.1_g00015.1 Sme2.5_01512.1_g00006.1 Sme2.5_04608.1_g00006.1 Sme2.5_01385.1_g00004.1 Sme2.5_04368.1_g00005.1 Sme2.5_25522.1_g00001.1 Sme2.5_00917.1_g00009.1 Sme2.5_01776.1_g00010.1 Sme2.5_04104.1_g00007.1 Sme2.5_11858.1_g00005.1 Sme2.5_01310.1_g00005.1 Sme2.5_02130.1_g00012.1
Sme2.5_03810.1_g00010.1 Sme2.5_01553.1_g00008.1 Sme2.5_00059.1_g00014.1 Sme2.5_00574.1_g00008.1 Sme2.5_01781.1_g00006.1 Sme2.5_05142.1_g00002.1 Sme2.5_02643.1_g00001.1 Sme2.5_00926.1_g00002.1 Sme2.5_06860.1_g00004.1 Sme2.5_09552.1_g00001.1 Sme2.5_08309.1_g00005.1 Sme2.5_10086.1_g00005.1 Sme2.5_04644.1_g00004.1 Sme2.5_12972.1_g00003.1 Sme2.5_09451.1_g00003.1 Sme2.5_13301.1_g00002.1 Sme2.5_06157.1_g00001.1 Sme2.5_00779.1_g00017.1 Sme2.5_02975.1_g00004.1 Sme2.5_01412.1_g00008.1 Sme2.5_03716.1_g00002.1 Sme2.5_08192.1_g00003.1 Sme2.5_06084.1_g00004.1 Sme2.5_02511.1_g00002.1 Sme2.5_00159.1_g00007.1
Sme2.5_17720.1_g00001.1 Sme2.5_01411.1_g00008.1 Sme2.5_01146.1_g00011.1 Sme2.5_01417.1_g00002.1 Sme2.5_00956.1_g00006.1 Sme2.5_03609.1_g00003.1 Sme2.5_03097.1_g00009.1 Sme2.5_00810.1_g00011.1 Sme2.5_07243.1_g00005.1 Sme2.5_03580.1_g00006.1 Sme2.5_01028.1_g00010.1 Sme2.5_04324.1_g00003.1 Sme2.5_03139.1_g00002.1 Sme2.5_05137.1_g00003.1 Sme2.5_01789.1_g00001.1 Sme2.5_02498.1_g00003.1 Sme2.5_02464.1_g00004.1 Sme2.5_01413.1_g00009.1 Sme2.5_22466.1_g00001.1 Sme2.5_01440.1_g00007.1 Sme2.5_05067.1_g00002.1 Sme2.5_00109.1_g00001.1 Sme2.5_08069.1_g00006.1 Sme2.5_00004.1_g00016.1 Sme2.5_00734.1_g00010.1
Sme2.5_09716.1_g00002.1 Sme2.5_03933.1_g00007.1 Sme2.5_09914.1_g00002.1 Sme2.5_00112.1_g00028.1 Sme2.5_01020.1_g00014.1 Sme2.5_00243.1_g00003.1 Sme2.5_12760.1_g00001.1 Sme2.5_07042.1_g00003.1 Sme2.5_00007.1_g00007.1 Sme2.5_03989.1_g00007.1 Sme2.5_07244.1_g00001.1 Sme2.5_13479.1_g00001.1 Sme2.5_03393.1_g00007.1 Sme2.5_00810.1_g00019.1 Sme2.5_20551.1_g00001.1 Sme2.5_00086.1_g00003.1 Sme2.5_03579.1_g00007.1 Sme2.5_05063.1_g00001.1 Sme2.5_14257.1_g00001.1 Sme2.5_04018.1_g00007.1 Sme2.5_08820.1_g00004.1 Sme2.5_02852.1_g00008.1 Sme2.5_01515.1_g00003.1 Sme2.5_05131.1_g00004.1 Sme2.5_01418.1_g00012.1
Sme2.5_00502.1_g00002.1 Sme2.5_02207.1_g00006.1 Sme2.5_01667.1_g00002.1 Sme2.5_04116.1_g00005.1 Sme2.5_01994.1_g00003.1 Sme2.5_06468.1_g00001.1 Sme2.5_02700.1_g00006.1 Sme2.5_00748.1_g00003.1 Sme2.5_24672.1_g00001.1 Sme2.5_00267.1_g00003.1 Sme2.5_04042.1_g00006.1 Sme2.5_01840.1_g00007.1 Sme2.5_00761.1_g00004.1 Sme2.5_02463.1_g00006.1 Sme2.5_01544.1_g00001.1 Sme2.5_02214.1_g00007.1 Sme2.5_09835.1_g00002.1 Sme2.5_00142.1_g00003.1 Sme2.5_05102.1_g00004.1 Sme2.5_02454.1_g00002.1 Sme2.5_00024.1_g00020.1 Sme2.5_04004.1_g00005.1 Sme2.5_11620.1_g00003.1 Sme2.5_00621.1_g00024.1 Sme2.5_22227.1_g00002.1
Sme2.5_12426.1_g00002.1 Sme2.5_00754.1_g00022.1 Sme2.5_03896.1_g00004.1 Sme2.5_05420.1_g00006.1 Sme2.5_09316.1_g00002.1 Sme2.5_02316.1_g00006.1 Sme2.5_06902.1_g00005.1 Sme2.5_00825.1_g00005.1 Sme2.5_02488.1_g00002.1 Sme2.5_01334.1_g00005.1 Sme2.5_12146.1_g00002.1 Sme2.5_15313.1_g00001.1 Sme2.5_00497.1_g00013.1 Sme2.5_08547.1_g00001.1 Sme2.5_01824.1_g00002.1 Sme2.5_01260.1_g00001.1 Sme2.5_00218.1_g00011.1 Sme2.5_08877.1_g00003.1 Sme2.5_05797.1_g00003.1 Sme2.5_07083.1_g00005.1 Sme2.5_01972.1_g00008.1 Sme2.5_01999.1_g00005.1 Sme2.5_01945.1_g00003.1 Sme2.5_04638.1_g00004.1 Sme2.5_02622.1_g00009.1
Sme2.5_01466.1_g00005.1 Sme2.5_02328.1_g00004.1 Sme2.5_01592.1_g00008.1 Sme2.5_10167.1_g00001.1 Sme2.5_20304.1_g00002.1 Sme2.5_14410.1_g00002.1 Sme2.5_07734.1_g00003.1 Sme2.5_14399.1_g00002.1 Sme2.5_08533.1_g00001.1 Sme2.5_05343.1_g00007.1 Sme2.5_01860.1_g00001.1 Sme2.5_05376.1_g00009.1 Sme2.5_01822.1_g00003.1 Sme2.5_02127.1_g00013.1 Sme2.5_14504.1_g00001.1 Sme2.5_04644.1_g00001.1 Sme2.5_09155.1_g00001.1 Sme2.5_03682.1_g00002.1 Sme2.5_06205.1_g00003.1 Sme2.5_09818.1_g00003.1 Sme2.5_23776.1_g00001.1 Sme2.5_14712.1_g00001.1 Sme2.5_06025.1_g00006.1 Sme2.5_04773.1_g00007.1 Sme2.5_01122.1_g00004.1
Sme2.5_09596.1_g00002.1 Sme2.5_06066.1_g00001.1 Sme2.5_09144.1_g00002.1 Sme2.5_00527.1_g00010.1 Sme2.5_03966.1_g00001.1 Sme2.5_01028.1_g00011.1 Sme2.5_14436.1_g00002.1 Sme2.5_02094.1_g00004.1 Sme2.5_09886.1_g00003.1 Sme2.5_00075.1_g00021.1 Sme2.5_00606.1_g00008.1 Sme2.5_00194.1_g00009.1 Sme2.5_02844.1_g00003.1 Sme2.5_03660.1_g00003.1 Sme2.5_02154.1_g00006.1 Sme2.5_00690.1_g00015.1 Sme2.5_07381.1_g00001.1 Sme2.5_28714.1_g00001.1 Sme2.5_09244.1_g00001.1 Sme2.5_03999.1_g00001.1 Sme2.5_06163.1_g00001.1 Sme2.5_00418.1_g00005.1 Sme2.5_12025.1_g00002.1 Sme2.5_00225.1_g00026.1 Sme2.5_03596.1_g00003.1
Sme2.5_08104.1_g00004.1 Sme2.5_20003.1_g00001.1 Sme2.5_05943.1_g00001.1 Sme2.5_14327.1_g00002.1 Sme2.5_13017.1_g00001.1 Sme2.5_00514.1_g00006.1 Sme2.5_10957.1_g00003.1 Sme2.5_04441.1_g00001.1 Sme2.5_10090.1_g00002.1 Sme2.5_00226.1_g00011.1 Sme2.5_09693.1_g00002.1 Sme2.5_06444.1_g00006.1 Sme2.5_08578.1_g00001.1 Sme2.5_10045.1_g00002.1 Sme2.5_01908.1_g00006.1 Sme2.5_04102.1_g00015.1 Sme2.5_01510.1_g00005.1 Sme2.5_02266.1_g00008.1 Sme2.5_04275.1_g00005.1 Sme2.5_00346.1_g00005.1 Sme2.5_05027.1_g00003.1 Sme2.5_00299.1_g00010.1 Sme2.5_16191.1_g00001.1 Sme2.5_04143.1_g00001.1 Sme2.5_03902.1_g00004.1
Sme2.5_00312.1_g00002.1 Sme2.5_01701.1_g00003.1 Sme2.5_01625.1_g00018.1 Sme2.5_03599.1_g00006.1 Sme2.5_01873.1_g00007.1 Sme2.5_02135.1_g00011.1 Sme2.5_00537.1_g00008.1 Sme2.5_13556.1_g00001.1 Sme2.5_14089.1_g00002.1 Sme2.5_00161.1_g00005.1 Sme2.5_00006.1_g00037.1 Sme2.5_01952.1_g00003.1 Sme2.5_00010.1_g00032.1 Sme2.5_02147.1_g00004.1 Sme2.5_05376.1_g00008.1 Sme2.5_08256.1_g00001.1 Sme2.5_07431.1_g00003.1 Sme2.5_00351.1_g00018.1 Sme2.5_03692.1_g00002.1 Sme2.5_00412.1_g00006.1 Sme2.5_01232.1_g00001.1 Sme2.5_08445.1_g00004.1 Sme2.5_07001.1_g00006.1 Sme2.5_01078.1_g00008.1 Sme2.5_01991.1_g00010.1
Sme2.5_00058.1_g00011.1 Sme2.5_29304.1_g00001.1 Sme2.5_10959.1_g00001.1 Sme2.5_16672.1_g00001.1 Sme2.5_03362.1_g00003.1 Sme2.5_03308.1_g00008.1 Sme2.5_13888.1_g00001.1 Sme2.5_19933.1_g00001.1 Sme2.5_00326.1_g00004.1 Sme2.5_01047.1_g00009.1 Sme2.5_01565.1_g00006.1 Sme2.5_12817.1_g00002.1 Sme2.5_11847.1_g00004.1 Sme2.5_01704.1_g00006.1 Sme2.5_10459.1_g00001.1 Sme2.5_01404.1_g00007.1 Sme2.5_01350.1_g00011.1 Sme2.5_09102.1_g00002.1 Sme2.5_02000.1_g00010.1 Sme2.5_02514.1_g00002.1 Sme2.5_04412.1_g00002.1 Sme2.5_16526.1_g00002.1 Sme2.5_00632.1_g00008.1 Sme2.5_02880.1_g00004.1 Sme2.5_00130.1_g00006.1
Sme2.5_01657.1_g00002.1 Sme2.5_00183.1_g00010.1 Sme2.5_07869.1_g00001.1 Sme2.5_06965.1_g00001.1 Sme2.5_00131.1_g00010.1 Sme2.5_00047.1_g00026.1 Sme2.5_21911.1_g00002.1 Sme2.5_00662.1_g00007.1 Sme2.5_02703.1_g00002.1 Sme2.5_01319.1_g00008.1 Sme2.5_00166.1_g00003.1 Sme2.5_01942.1_g00002.1 Sme2.5_00155.1_g00006.1 Sme2.5_07102.1_g00001.1 Sme2.5_10697.1_g00002.1 Sme2.5_04395.1_g00003.1 Sme2.5_03951.1_g00002.1 Sme2.5_04124.1_g00002.1 Sme2.5_04035.1_g00002.1 Sme2.5_14706.1_g00001.1 Sme2.5_02712.1_g00003.1 Sme2.5_03342.1_g00001.1 Sme2.5_01289.1_g00003.1 Sme2.5_10068.1_g00001.1 Sme2.5_00979.1_g00010.1
Sme2.5_08375.1_g00002.1

Regulon: Sme2.5_00669.1_g00003.1 targets
